Protein homeostasis > proteolysis > metallopeptidase activities > carboxypeptidase activities > M14-class carboxypeptidase
Beta vulgaris subsp. vulgaris, MapMan bin assignment (MapMan store resource 534)

Identifier: 19.4.5.7.1
Parent bin: Protein homeostasis > proteolysis > metallopeptidase activities > carboxypeptidase activities

Genes assigned to this bin (2):
- bv7_158640_xdgs
- bv1_021230_jkur
